Pathway: Peptidoglycan biosynthesis - Micromonospora aurantiaca
KEGG pathway mau00550
Organism: Micromonospora aurantiaca (Prokaryotes > Bacteria > Actinomycetota > Micromonospora)
Genes are placed on KEGG's reference pathway by orthology. The organism may not use every step.
Class: Metabolism > Glycan biosynthesis and metabolism

## Reactions
- UDP-N-acetyl-alpha-D-glucosamine => UDP-N-acetyl-3-(1-carboxyvinyl)-D-glucosamine. Phosphoenolpyruvate + UDP-N-acetyl-alpha-D-glucosamine <=> UDP-N-acetyl-3-(1-carboxyvinyl)-D-glucosamine + Orthophosphate (R00660, EC 2.5.1.7). Catalysed by UDP-N-acetylglucosamine 1-carboxyvinyltransferase: Micau_4580, Micau_5124.
- UDP-N-acetyl-3-(1-carboxyvinyl)-D-glucosamine => UDP-N-acetylmuramate. UDP-N-acetylmuramate + NAD+ <=> UDP-N-acetyl-3-(1-carboxyvinyl)-D-glucosamine + NADH + H+ (R03191, EC 1.3.1.98). Catalysed by UDP-N-acetylmuramate dehydrogenase: Micau_5683.
- UDP-N-acetylmuramate => UDP-N-acetylmuramoyl-L-alanine. ATP + UDP-N-acetylmuramate + L-Alanine <=> ADP + Orthophosphate + UDP-N-acetylmuramoyl-L-alanine (R03193, EC 6.3.2.8). Catalysed by UDP-N-acetylmuramate--alanine ligase: Micau_4472.
- UDP-N-acetylmuramoyl-L-alanyl-gamma-D-glutamyl-L-lysine + D-Alanyl-D-alanine => UDPMurNAc(oyl-L-Ala-D-gamma-Glu-L-Lys-D-Ala-D-Ala). ATP + UDP-N-acetylmuramoyl-L-alanyl-gamma-D-glutamyl-L-lysine + D-Alanyl-D-alanine <=> ADP + Orthophosphate + UDPMurNAc(oyl-L-Ala-D-gamma-Glu-L-Lys-D-Ala-D-Ala) (R04573, EC 6.3.2.10). Catalysed by UDP-N-acetylmuramoyl-tripeptide--D-alanyl-D-alanine ligase: Micau_4476.
- UDPMurNAc(oyl-L-Ala-D-gamma-Glu-L-Lys-D-Ala-D-Ala) + di-trans,poly-cis-Undecaprenyl phosphate => MurAc(oyl-L-Ala-D-gamma-Glu-L-Lys-D-Ala-D-Ala)-diphospho-undecaprenol. UDPMurNAc(oyl-L-Ala-D-gamma-Glu-L-Lys-D-Ala-D-Ala) + di-trans,poly-cis-Undecaprenyl phosphate <=> UMP + MurAc(oyl-L-Ala-D-gamma-Glu-L-Lys-D-Ala-D-Ala)-diphospho-undecaprenol (R05629, EC 2.7.8.13). Catalysed by phospho-N-acetylmuramoyl-pentapeptide-transferase: Micau_1927, Micau_4475.
- MurAc(oyl-L-Ala-D-gamma-Glu-L-Lys-D-Ala-D-Ala)-diphospho-undecaprenol => Undecaprenyl-diphospho-N-acetylmuramoyl-(N-acetylglucosamine)-L-alanyl-gamma-D-glutamyl-L-lysyl-D-alanyl-D-alanine. MurAc(oyl-L-Ala-D-gamma-Glu-L-Lys-D-Ala-D-Ala)-diphospho-undecaprenol + UDP-N-acetyl-alpha-D-glucosamine <=> Undecaprenyl-diphospho-N-acetylmuramoyl-(N-acetylglucosamine)-L-alanyl-gamma-D-glutamyl-L-lysyl-D-alanyl-D-alanine + UDP (R05662, EC 2.4.1.227). Catalysed by UDP-N-acetylglucosamine--N-acetylmuramyl-(pentapeptide) pyrophosphoryl-undecaprenol N-acetylglucosamine transferase: Micau_4473.
- Undecaprenyl-diphospho-N-acetylmuramoyl-(N-acetylglucosamine)-L-alanyl-gamma-D-glutamyl-L-lysyl-D-alanyl-D-alanine => Undecaprenyl-diphospho-N-acetylmuramoyl-(N-acetylglucosamine)-L-alanyl-D-isoglutaminyl-L-lysyl-D-alanyl-D-alanine. ATP + Undecaprenyl-diphospho-N-acetylmuramoyl-(N-acetylglucosamine)-L-alanyl-gamma-D-glutamyl-L-lysyl-D-alanyl-D-alanine + Ammonia <=> ADP + Orthophosphate + Undecaprenyl-diphospho-N-acetylmuramoyl-(N-acetylglucosamine)-L-alanyl-D-isoglutaminyl-L-lysyl-D-alanyl-D-alanine (R05030, EC 6.3.5.13). Catalysed by lipid II isoglutaminyl synthase (glutamine-hydrolysing): Micau_4483; lipid II isoglutaminyl synthase (glutamine-hydrolysing): Micau_4482.
- UDP-N-acetylmuramoyl-L-alanyl-D-glutamate => UDP-N-acetylmuramoyl-L-alanyl-gamma-D-glutamyl-meso-2,6-diaminopimelate. ATP + UDP-N-acetylmuramoyl-L-alanyl-D-glutamate + meso-2,6-Diaminoheptanedioate <=> ADP + Orthophosphate + UDP-N-acetylmuramoyl-L-alanyl-gamma-D-glutamyl-meso-2,6-diaminopimelate (R02788, EC 6.3.2.13). Catalysed by UDP-N-acetylmuramoyl-L-alanyl-D-glutamate--2,6-diaminopimelate ligase: Micau_4477.
- UDP-N-acetylmuramoyl-L-alanyl-gamma-D-glutamyl-meso-2,6-diaminopimelate + D-Alanyl-D-alanine => UDP-N-acetylmuramoyl-L-alanyl-D-glutamyl-6-carboxy-L-lysyl-D-alanyl-D-alanine. ATP + UDP-N-acetylmuramoyl-L-alanyl-gamma-D-glutamyl-meso-2,6-diaminopimelate + D-Alanyl-D-alanine <=> ADP + Orthophosphate + UDP-N-acetylmuramoyl-L-alanyl-D-glutamyl-6-carboxy-L-lysyl-D-alanyl-D-alanine (R04617, EC 6.3.2.10). Catalysed by UDP-N-acetylmuramoyl-tripeptide--D-alanyl-D-alanine ligase: Micau_4476.
- UDP-N-acetylmuramoyl-L-alanyl-D-glutamyl-6-carboxy-L-lysyl-D-alanyl-D-alanine + di-trans,poly-cis-Undecaprenyl phosphate => Undecaprenyl-diphospho-N-acetylmuramoyl-L-alanyl-D-glutamyl-meso-2,6-diaminopimeloyl-D-alanyl-D-alanine. UDP-N-acetylmuramoyl-L-alanyl-D-glutamyl-6-carboxy-L-lysyl-D-alanyl-D-alanine + di-trans,poly-cis-Undecaprenyl phosphate <=> UMP + Undecaprenyl-diphospho-N-acetylmuramoyl-L-alanyl-D-glutamyl-meso-2,6-diaminopimeloyl-D-alanyl-D-alanine (R05630, EC 2.7.8.13). Catalysed by phospho-N-acetylmuramoyl-pentapeptide-transferase: Micau_1927, Micau_4475.
- Undecaprenyl-diphospho-N-acetylmuramoyl-L-alanyl-D-glutamyl-meso-2,6-diaminopimeloyl-D-alanyl-D-alanine => Undecaprenyl-diphospho-N-acetylmuramoyl-(N-acetylglucosamine)-L-alanyl-D-glutamyl-meso-2,6-diaminopimeloyl-D-alanyl-D-alanine. Undecaprenyl-diphospho-N-acetylmuramoyl-L-alanyl-D-glutamyl-meso-2,6-diaminopimeloyl-D-alanyl-D-alanine + UDP-N-acetyl-alpha-D-glucosamine <=> Undecaprenyl-diphospho-N-acetylmuramoyl-(N-acetylglucosamine)-L-alanyl-D-glutamyl-meso-2,6-diaminopimeloyl-D-alanyl-D-alanine + UDP (R05032, EC 2.4.1.227). Catalysed by UDP-N-acetylglucosamine--N-acetylmuramyl-(pentapeptide) pyrophosphoryl-undecaprenol N-acetylglucosamine transferase: Micau_4473.
- UDP-N-acetylmuramoyl-L-alanine => UDP-N-acetyl-alpha-D-muramoyl-L-alanyl-L-glutamate. ATP + UDP-N-acetylmuramoyl-L-alanine + L-Glutamate <=> ADP + Orthophosphate + UDP-N-acetyl-alpha-D-muramoyl-L-alanyl-L-glutamate (R12272, EC 6.3.2.53). Catalysed by UDP-N-acetylmuramoyl-L-alanine---L-glutamate ligase: Micau_4222.
- UDP-N-acetyl-alpha-D-muramoyl-L-alanyl-L-glutamate => UDP-N-acetylmuramoyl-L-alanyl-D-glutamate. ATP + UDP-N-acetyl-alpha-D-muramoyl-L-alanyl-L-glutamate + H2O <=> AMP + Diphosphate + UDP-N-acetylmuramoyl-L-alanyl-D-glutamate (R12271, EC 5.1.1.23). Catalysed by UDP-N-acetyl-alpha-D-muramoyl-L-alanyl-L-glutamate epimerase: Micau_4223.
- UDP-N-acetyl-3-(1-carboxyvinyl)-D-glucosamine => UDP-N-acetylmuramate. UDP-N-acetylmuramate + NADP+ <=> UDP-N-acetyl-3-(1-carboxyvinyl)-D-glucosamine + NADPH + H+ (R03192, EC 1.3.1.98). Catalysed by UDP-N-acetylmuramate dehydrogenase: Micau_5683.
- D-Alanine <=> D-Alanyl-D-alanine. ATP + 2 D-Alanine <=> ADP + Orthophosphate + D-Alanyl-D-alanine (R01150, EC 6.3.2.4). Catalysed by D-alanine-D-alanine ligase: Micau_6289, Micau_0980, Micau_1344.
- di-trans,poly-cis-Undecaprenyl diphosphate => di-trans,poly-cis-Undecaprenyl phosphate. di-trans,poly-cis-Undecaprenyl diphosphate + H2O <=> di-trans,poly-cis-Undecaprenyl phosphate + Orthophosphate (R05627, EC 3.6.1.27). Catalysed by undecaprenyl-diphosphatase: Micau_2912.

## Other genes on the map
- Micau_4478: Peptidoglycan glycosyltransferase [K03587; EC 3.4.16.4]
- Micau_0098: Peptidoglycan glycosyltransferase [K05364]
- Micau_3394: peptidase S11 D-alanyl-D-alanine carboxypeptidase 1 [K07258; EC 3.4.16.4]
- Micau_3397: peptidase S11 D-alanyl-D-alanine carboxypeptidase 1 [K07258; EC 3.4.16.4]
- Micau_5891: D-alanyl-D-alanine carboxypeptidase/D-alanyl-D-alanine-endopeptidase [K07259; EC 3.4.16.4, 3.4.21.-]
- Micau_1138: D-alanyl-D-alanine carboxypeptidase/D-alanyl-D-alanine-endopeptidase [K07259; EC 3.4.16.4, 3.4.21.-]
